Reactions with no subsystem in Eggerthella lenta 1160AFAA
Subsystem of AGORA2 Eggerthella lenta 1160AFAA, a genome-scale metabolic model of Eggerthella lenta 1160AFAA, version 2.01. It holds 15 reactions and 136 genes.

reaction | equation | compartment | EC | gene rule | PMID
ATP synthase (four protons for one ATP) | ADP [cytosol] + 4 H+ [extracellular space] + phosphate [cytosol] => ATP [cytosol] + H2O [cytosol] + 3 H+ [cytosol] | several | 3.6.3.14 | (Eggerthella_lenta_1160AFAABroad.CDS.2907_CDS or Eggerthella_lenta_1160AFAABroad.CDS.2907) and unknown gene and (Eggerthella_lenta_1160AFAABroad.CDS.2908_CDS or Eggerthella_lenta_1160AFAABroad.CDS.2908) and unknown genes and (Eggerthella_lenta_1160AFAABroad.CDS.2906 or Eggerthella_lenta_1160AFAABroad.CDS.2906_CDS) and unknown gene and (Eggerthella_lenta_1160AFAABroad.CDS.2910_CDS or Eggerthella_lenta_1160AFAABroad.CDS.2910) and (Eggerthella_lenta_1160AFAABroad.CDS.2909 or Eggerthella_lenta_1160AFAABroad.CDS.2909_CDS) | -
cytochrome oxidase bd (ubiquinol-8: 2 protons) | 2 H+ [cytosol] + 0.5 O2 [cytosol] + Ubiquinol-8 [cytosol] => H2O [cytosol] + 2 H+ [extracellular space] + Ubiquinone-8 [cytosol] | several | 1.10.3.14 | ((Eggerthella_lenta_1160AFAABroad.CDS.428 or Eggerthella_lenta_1160AFAABroad.CDS.428_CDS) and (Eggerthella_lenta_1160AFAABroad.CDS.429 or Eggerthella_lenta_1160AFAABroad.CDS.429_CDS)) or (unknown gene and (Eggerthella_lenta_1160AFAABroad.CDS.331_CDS or Eggerthella_lenta_1160AFAABroad.CDS.1751 or Eggerthella_lenta_1160AFAABroad.CDS.3365 or Eggerthella_lenta_1160AFAABroad.CDS.1751_CDS or Eggerthella_lenta_1160AFAABroad.CDS.3365_CDS or Eggerthella_lenta_1160AFAABroad.CDS.343_CDS or Eggerthella_lenta_1160AFAABroad.CDS.3359_CDS or Eggerthella_lenta_1160AFAABroad.CDS.343 or Eggerthella_lenta_1160AFAABroad.CDS.331 or Eggerthella_lenta_1160AFAABroad.CDS.3359) and (Eggerthella_lenta_1160AFAABroad.CDS.332_CDS or Eggerthella_lenta_1160AFAABroad.CDS.1752 or Eggerthella_lenta_1160AFAABroad.CDS.324 or Eggerthella_lenta_1160AFAABroad.CDS.3364 or Eggerthella_lenta_1160AFAABroad.CDS.332 or Eggerthella_lenta_1160AFAABroad.CDS.1752_CDS or Eggerthella_lenta_1160AFAABroad.CDS.3364_CDS or Eggerthella_lenta_1160AFAABroad.CDS.324_CDS) and unknown genes | -
cytochrome oxidase bd (menaquinol-8: 2 protons) | 2 H+ [cytosol] + Menaquinol 8 [cytosol] + 0.5 O2 [cytosol] => H2O [cytosol] + 2 H+ [extracellular space] + Menaquinone 8 [cytosol] | several | 1.10.3.12 | (Eggerthella_lenta_1160AFAABroad.CDS.429 or Eggerthella_lenta_1160AFAABroad.CDS.429_CDS) or (Eggerthella_lenta_1160AFAABroad.CDS.428_CDS or Eggerthella_lenta_1160AFAABroad.CDS.428) | -
bio1 | 0.0030965 10-Formyltetrahydrofolate + 0.0030965 2-Demethylmenaquinone 8 + 0.0030965 5-Methyltetrahydrofolate + 0.0030965 acyl carrier protein + 0.025011 Peptidoglycan polymer (n subunits) + 0.0030965 Adenosylcobalamin + 0.42793 L-alanine + 0.0030965 S-Adenosyl-L-methionine + 0.2467 L-arginine + 0.20083 L-asparagine + 0.20083 L-aspartate + 40.1102 ATP + 0.0030965 calcium(2+) + 0.0030965 Chloride + 0.010648 cardiolipin (tetraoctadecanoyl, n-C18:0) + 0.010648 cardiolipin (14-methyl-hexadecanoyl, anteiso-C17) + 0.010648 cardiolipin (15-methyl-hexadecanoyl, iso-C17) + 0.0030965 CoA + 0.0030965 Co2+ + 0.084104 CTP + 0.0030965 Cu2+ + 0.076147 L-cysteine + 0.011788 dATP + 0.020249 dCTP + 0.020249 dGTP + DNA replication + 0.011788 dTTP + 0.0030965 FAD + 0.0030965 Fe2+ + 0.0030965 Fe3+ + 0.21909 L-glutamine + 0.21909 L-glutamate + 0.50987 Glycine + 0.001806 glycerol teichoic acid (n=45), linked, unsubstituted + 0.001806 glycerol teichoic acid (n=45), linked, D-ala substituted + 0.001806 glycerol teichoic acid (n=45), linked, glucose substituted + 0.0030965 Reduced glutathione + 0.13541 GTP + 35.5403 H2O + 0.079264 L-histidine + 0.2418 L-isoleucine + 0.0030965 potassium + 0.37539 L-leucine + 0.28544 L-lysine + 0.1278 L-methionine + 0.0030965 magnesium + 0.0030965 Mn2+ + 0.0030965 Menaquinone 8 + 0.0030965 NAD+ + 0.0030965 NADP+ + 0.010648 phosphatidylethanolamine (dioctadecanoyl, n-C18:0) + 0.010648 Phosphatidylethanolamine (14-methyl-hexadecanoyl, anteiso-C17) + 0.010648 Phosphatidylethanolamine (15-methyl-hexadecanoyl, iso-C17) + 0.010648 Phosphatidylglycerol (dioctadecanoyl, n-C18:0) + 0.010648 Phosphatidylglycerol (14-methyl-hexadecanoyl, anteiso-C17) + 0.010648 Phosphatidylglycerol (15-methyl-hexadecanoyl, iso-C17) + 0.15452 L-phenylalanine + 0.0030965 Protoheme + 0.18435 L-proline + Protein biosynthesis + 0.0030965 Putrescine + 0.0030965 Pyridoxal 5-phosphate + 0.0030965 Ubiquinone-8 + 0.0030965 Riboflavin + RNA transcription + 0.17946 L-serine + 0.0030965 Siroheme + 0.0030965 sulfate + 0.0030965 Spermidine + 0.001885 minor teichoic acid (acetylgalactosamine glucose phosphate, n=30) + 0.001806 teichuronic acid (GlcA + GalNac, 45 repeating unit) + 0.0030965 5,6,7,8-Tetrahydrofolate + 0.0030965 Thiamine diphosphate + 0.21107 L-threonine + 0.047202 L-tryptophan + 0.12068 L-tyrosine + 0.025011 Undecaprenyl diphosphate + 0.001806 UDP-D-glucuronate + 0.090832 UTP + 0.35223 L-valine + 0.0030965 Zinc => 0.025011 Peptidoglycan polymer (n-1 subunits) + 40 ADP + 0.0030965 apoprotein + Produced biomass + 0.0030965 Cobinamide + 0.0030965 5,6-Dimethylbenzimidazole + 40 H+ + 39.9969 phosphate + 0.48459 Diphosphate | cytosol | - | - | -
Dimethyl sulfoxide reductase (Menaquinol 8) | Dimethyl sulfoxide + Menaquinol 8 => Dimethyl sulfide + H2O + Menaquinone 8 | cytosol | 1.8.5.3 | (Eggerthella_lenta_1160AFAABroad.CDS.2306 or Eggerthella_lenta_1160AFAABroad.CDS.2942_CDS or Eggerthella_lenta_1160AFAABroad.CDS.165 or Eggerthella_lenta_1160AFAABroad.CDS.3431 or Eggerthella_lenta_1160AFAABroad.CDS.207_CDS or Eggerthella_lenta_1160AFAABroad.CDS.2005_CDS or Eggerthella_lenta_1160AFAABroad.CDS.3207_CDS or Eggerthella_lenta_1160AFAABroad.CDS.2306_CDS or Eggerthella_lenta_1160AFAABroad.CDS.207 or Eggerthella_lenta_1160AFAABroad.CDS.165_CDS or Eggerthella_lenta_1160AFAABroad.CDS.522_CDS or Eggerthella_lenta_1160AFAABroad.CDS.2942 or Eggerthella_lenta_1160AFAABroad.CDS.522 or Eggerthella_lenta_1160AFAABroad.CDS.2005 or Eggerthella_lenta_1160AFAABroad.CDS.3431_CDS or Eggerthella_lenta_1160AFAABroad.CDS.3207) and (Eggerthella_lenta_1160AFAABroad.CDS.3208_CDS or Eggerthella_lenta_1160AFAABroad.CDS.2346_CDS or Eggerthella_lenta_1160AFAABroad.CDS.164 or Eggerthella_lenta_1160AFAABroad.CDS.3430_CDS or Eggerthella_lenta_1160AFAABroad.CDS.2307 or Eggerthella_lenta_1160AFAABroad.CDS.2003 or Eggerthella_lenta_1160AFAABroad.CDS.163_CDS or Eggerthella_lenta_1160AFAABroad.CDS.164_CDS or Eggerthella_lenta_1160AFAABroad.CDS.205 or Eggerthella_lenta_1160AFAABroad.CDS.3208 or Eggerthella_lenta_1160AFAABroad.CDS.206_CDS or Eggerthella_lenta_1160AFAABroad.CDS.2941_CDS or Eggerthella_lenta_1160AFAABroad.CDS.1469_CDS or Eggerthella_lenta_1160AFAABroad.CDS.2003_CDS or Eggerthella_lenta_1160AFAABroad.CDS.205_CDS or Eggerthella_lenta_1160AFAABroad.CDS.2346 or Eggerthella_lenta_1160AFAABroad.CDS.2004 or Eggerthella_lenta_1160AFAABroad.CDS.2941 or Eggerthella_lenta_1160AFAABroad.CDS.206 or Eggerthella_lenta_1160AFAABroad.CDS.521 or Eggerthella_lenta_1160AFAABroad.CDS.2004_CDS or Eggerthella_lenta_1160AFAABroad.CDS.2307_CDS or Eggerthella_lenta_1160AFAABroad.CDS.163 or Eggerthella_lenta_1160AFAABroad.CDS.521_CDS or Eggerthella_lenta_1160AFAABroad.CDS.3430 or Eggerthella_lenta_1160AFAABroad.CDS.1469) and (Eggerthella_lenta_1160AFAABroad.CDS.171 or Eggerthella_lenta_1160AFAABroad.CDS.85_CDS or Eggerthella_lenta_1160AFAABroad.CDS.3194 or Eggerthella_lenta_1160AFAABroad.CDS.228 or Eggerthella_lenta_1160AFAABroad.CDS.140 or Eggerthella_lenta_1160AFAABroad.CDS.159 or Eggerthella_lenta_1160AFAABroad.CDS.3428 or Eggerthella_lenta_1160AFAABroad.CDS.171_CDS or Eggerthella_lenta_1160AFAABroad.CDS.104_CDS or Eggerthella_lenta_1160AFAABroad.CDS.228_CDS or Eggerthella_lenta_1160AFAABroad.CDS.97 or Eggerthella_lenta_1160AFAABroad.CDS.2030 or Eggerthella_lenta_1160AFAABroad.CDS.2002 or Eggerthella_lenta_1160AFAABroad.CDS.3194_CDS or Eggerthella_lenta_1160AFAABroad.CDS.161_CDS or Eggerthella_lenta_1160AFAABroad.CDS.577_CDS or Eggerthella_lenta_1160AFAABroad.CDS.823 or Eggerthella_lenta_1160AFAABroad.CDS.159_CDS or Eggerthella_lenta_1160AFAABroad.CDS.140_CDS or Eggerthella_lenta_1160AFAABroad.CDS.112_CDS or Eggerthella_lenta_1160AFAABroad.CDS.577 or Eggerthella_lenta_1160AFAABroad.CDS.85 or Eggerthella_lenta_1160AFAABroad.CDS.203_CDS or Eggerthella_lenta_1160AFAABroad.CDS.91_CDS or Eggerthella_lenta_1160AFAABroad.CDS.2002_CDS or Eggerthella_lenta_1160AFAABroad.CDS.2030_CDS or Eggerthella_lenta_1160AFAABroad.CDS.161 or Eggerthella_lenta_1160AFAABroad.CDS.97_CDS or Eggerthella_lenta_1160AFAABroad.CDS.104 or Eggerthella_lenta_1160AFAABroad.CDS.91 or Eggerthella_lenta_1160AFAABroad.CDS.823_CDS or Eggerthella_lenta_1160AFAABroad.CDS.108 or Eggerthella_lenta_1160AFAABroad.CDS.112 or Eggerthella_lenta_1160AFAABroad.CDS.3428_CDS or Eggerthella_lenta_1160AFAABroad.CDS.108_CDS or Eggerthella_lenta_1160AFAABroad.CDS.203) | -
Dimethyl sulfoxide reductase (Demethylmenaquinol 8) | 2-Demethylmenaquinol 8 + Dimethyl sulfoxide => 2-Demethylmenaquinone 8 + Dimethyl sulfide + H2O | cytosol | 1.8.5.3 | (Eggerthella_lenta_1160AFAABroad.CDS.823 or Eggerthella_lenta_1160AFAABroad.CDS.159_CDS or Eggerthella_lenta_1160AFAABroad.CDS.140_CDS or Eggerthella_lenta_1160AFAABroad.CDS.2030 or Eggerthella_lenta_1160AFAABroad.CDS.228_CDS or Eggerthella_lenta_1160AFAABroad.CDS.97 or Eggerthella_lenta_1160AFAABroad.CDS.577_CDS or Eggerthella_lenta_1160AFAABroad.CDS.3194_CDS or Eggerthella_lenta_1160AFAABroad.CDS.2002 or Eggerthella_lenta_1160AFAABroad.CDS.161_CDS or Eggerthella_lenta_1160AFAABroad.CDS.171_CDS or Eggerthella_lenta_1160AFAABroad.CDS.140 or Eggerthella_lenta_1160AFAABroad.CDS.3428 or Eggerthella_lenta_1160AFAABroad.CDS.159 or Eggerthella_lenta_1160AFAABroad.CDS.104_CDS or Eggerthella_lenta_1160AFAABroad.CDS.85_CDS or Eggerthella_lenta_1160AFAABroad.CDS.3194 or Eggerthella_lenta_1160AFAABroad.CDS.228 or Eggerthella_lenta_1160AFAABroad.CDS.171 or Eggerthella_lenta_1160AFAABroad.CDS.3428_CDS or Eggerthella_lenta_1160AFAABroad.CDS.203 or Eggerthella_lenta_1160AFAABroad.CDS.108_CDS or Eggerthella_lenta_1160AFAABroad.CDS.823_CDS or Eggerthella_lenta_1160AFAABroad.CDS.112 or Eggerthella_lenta_1160AFAABroad.CDS.108 or Eggerthella_lenta_1160AFAABroad.CDS.2002_CDS or Eggerthella_lenta_1160AFAABroad.CDS.203_CDS or Eggerthella_lenta_1160AFAABroad.CDS.91_CDS or Eggerthella_lenta_1160AFAABroad.CDS.91 or Eggerthella_lenta_1160AFAABroad.CDS.2030_CDS or Eggerthella_lenta_1160AFAABroad.CDS.161 or Eggerthella_lenta_1160AFAABroad.CDS.104 or Eggerthella_lenta_1160AFAABroad.CDS.97_CDS or Eggerthella_lenta_1160AFAABroad.CDS.577 or Eggerthella_lenta_1160AFAABroad.CDS.112_CDS or Eggerthella_lenta_1160AFAABroad.CDS.85) and (Eggerthella_lenta_1160AFAABroad.CDS.2003_CDS or Eggerthella_lenta_1160AFAABroad.CDS.1469_CDS or Eggerthella_lenta_1160AFAABroad.CDS.205_CDS or Eggerthella_lenta_1160AFAABroad.CDS.2941_CDS or Eggerthella_lenta_1160AFAABroad.CDS.2346 or Eggerthella_lenta_1160AFAABroad.CDS.2004 or Eggerthella_lenta_1160AFAABroad.CDS.3430_CDS or Eggerthella_lenta_1160AFAABroad.CDS.164 or Eggerthella_lenta_1160AFAABroad.CDS.2003 or Eggerthella_lenta_1160AFAABroad.CDS.2307 or Eggerthella_lenta_1160AFAABroad.CDS.3208_CDS or Eggerthella_lenta_1160AFAABroad.CDS.2346_CDS or Eggerthella_lenta_1160AFAABroad.CDS.3208 or Eggerthella_lenta_1160AFAABroad.CDS.205 or Eggerthella_lenta_1160AFAABroad.CDS.163_CDS or Eggerthella_lenta_1160AFAABroad.CDS.164_CDS or Eggerthella_lenta_1160AFAABroad.CDS.206_CDS or Eggerthella_lenta_1160AFAABroad.CDS.521_CDS or Eggerthella_lenta_1160AFAABroad.CDS.163 or Eggerthella_lenta_1160AFAABroad.CDS.3430 or Eggerthella_lenta_1160AFAABroad.CDS.1469 or Eggerthella_lenta_1160AFAABroad.CDS.206 or Eggerthella_lenta_1160AFAABroad.CDS.2941 or Eggerthella_lenta_1160AFAABroad.CDS.521 or Eggerthella_lenta_1160AFAABroad.CDS.2004_CDS or Eggerthella_lenta_1160AFAABroad.CDS.2307_CDS) and (Eggerthella_lenta_1160AFAABroad.CDS.207_CDS or Eggerthella_lenta_1160AFAABroad.CDS.2005_CDS or Eggerthella_lenta_1160AFAABroad.CDS.3431 or Eggerthella_lenta_1160AFAABroad.CDS.3207_CDS or Eggerthella_lenta_1160AFAABroad.CDS.2306 or Eggerthella_lenta_1160AFAABroad.CDS.165 or Eggerthella_lenta_1160AFAABroad.CDS.2942_CDS or Eggerthella_lenta_1160AFAABroad.CDS.165_CDS or Eggerthella_lenta_1160AFAABroad.CDS.3207 or Eggerthella_lenta_1160AFAABroad.CDS.3431_CDS or Eggerthella_lenta_1160AFAABroad.CDS.2005 or Eggerthella_lenta_1160AFAABroad.CDS.522_CDS or Eggerthella_lenta_1160AFAABroad.CDS.2942 or Eggerthella_lenta_1160AFAABroad.CDS.522 or Eggerthella_lenta_1160AFAABroad.CDS.2306_CDS or Eggerthella_lenta_1160AFAABroad.CDS.207) | -
formate dehydrogenase (quinone-8: 2 protons) | Formate [cytosol] + 3 H+ [cytosol] + Ubiquinone-8 [cytosol] => CO2 [cytosol] + 2 H+ [extracellular space] + Ubiquinol-8 [cytosol] | several | 1.1.5.6 | (Eggerthella_lenta_1160AFAABroad.CDS.1467 or Eggerthella_lenta_1160AFAABroad.CDS.1467_CDS or Eggerthella_lenta_1160AFAABroad.CDS.1468 or Eggerthella_lenta_1160AFAABroad.CDS.1468_CDS) and (Eggerthella_lenta_1160AFAABroad.CDS.1023_CDS or Eggerthella_lenta_1160AFAABroad.CDS.1023) and unknown genes and (Eggerthella_lenta_1160AFAABroad.CDS.2758_CDS or Eggerthella_lenta_1160AFAABroad.CDS.2758) | -
flavin reductase (NAD) | H+ + NADH + Riboflavin => NAD+ + Reduced riboflavin | cytosol | 1.5.1.36, 1.5.1.41 | Eggerthella_lenta_1160AFAABroad.CDS.1021_CDS or Eggerthella_lenta_1160AFAABroad.CDS.1021 | -
hydrogenase (ubiquinone-8: 2 protons) | Hydrogen [cytosol] + 2 H+ [cytosol] + Ubiquinone-8 [cytosol] => 2 H+ [extracellular space] + Ubiquinol-8 [cytosol] | several | 1.12.99.6 | unknown genes and (Eggerthella_lenta_1160AFAABroad.CDS.429 or Eggerthella_lenta_1160AFAABroad.CDS.429_CDS) and unknown genes | -
Nitrate reductase (Ubiquinol-8) | 2 H+ [cytosol] + Nitrate [cytosol] + Ubiquinol-8 [cytosol] => H2O [cytosol] + 2 H+ [extracellular space] + Nitrite [cytosol] + Ubiquinone-8 [cytosol] | several | 1.7.99.4 | (Eggerthella_lenta_1160AFAABroad.CDS.535 or Eggerthella_lenta_1160AFAABroad.CDS.535_CDS) or (Eggerthella_lenta_1160AFAABroad.CDS.1406_CDS or Eggerthella_lenta_1160AFAABroad.CDS.1406) or (unknown gene and (Eggerthella_lenta_1160AFAABroad.CDS.2033 or Eggerthella_lenta_1160AFAABroad.CDS.1403 or Eggerthella_lenta_1160AFAABroad.CDS.3196_CDS or Eggerthella_lenta_1160AFAABroad.CDS.574 or Eggerthella_lenta_1160AFAABroad.CDS.3196 or Eggerthella_lenta_1160AFAABroad.CDS.2033_CDS or Eggerthella_lenta_1160AFAABroad.CDS.1403_CDS or Eggerthella_lenta_1160AFAABroad.CDS.574_CDS) and unknown gene and (Eggerthella_lenta_1160AFAABroad.CDS.1407 or Eggerthella_lenta_1160AFAABroad.CDS.1407_CDS)) | -
nitrite Reductase (NADH) | 5 H+ + 3 NADH + Nitrite => 2 H2O + 3 NAD+ + Ammonium | cytosol | 1.7.1.15 | (Eggerthella_lenta_1160AFAABroad.CDS.535_CDS or Eggerthella_lenta_1160AFAABroad.CDS.535) and unknown genes | -
Cytochrome c nitrite reductase | 6 Ferricytochrome c + 2 H2O + Ammonium <=> 6 Ferrocytochrome C + 8 H+ + Nitrite | cytosol | 1.7.2.2 | Eggerthella_lenta_1160AFAABroad.CDS.2172 or Eggerthella_lenta_1160AFAABroad.CDS.2172_CDS | -
Nitrate reductase (Menaquinol-8) | 2 H+ [cytosol] + Menaquinol 8 [cytosol] + Nitrate [cytosol] => H2O [cytosol] + 2 H+ [extracellular space] + Menaquinone 8 [cytosol] + Nitrite [cytosol] | several | 1.7.99.4 | (Eggerthella_lenta_1160AFAABroad.CDS.535_CDS or Eggerthella_lenta_1160AFAABroad.CDS.535) or (Eggerthella_lenta_1160AFAABroad.CDS.1406 or Eggerthella_lenta_1160AFAABroad.CDS.1406_CDS) | -
Trimethylamine N-oxide reductase (menaquinol 8) | H+ + Menaquinol 8 + Trimethylamine N-oxide => H2O + Menaquinone 8 + trimethylamine | cytosol | 1.6.6.9 | (Eggerthella_lenta_1160AFAABroad.CDS.823 or Eggerthella_lenta_1160AFAABroad.CDS.159_CDS or Eggerthella_lenta_1160AFAABroad.CDS.140_CDS or Eggerthella_lenta_1160AFAABroad.CDS.97 or Eggerthella_lenta_1160AFAABroad.CDS.228_CDS or Eggerthella_lenta_1160AFAABroad.CDS.2030 or Eggerthella_lenta_1160AFAABroad.CDS.161_CDS or Eggerthella_lenta_1160AFAABroad.CDS.2002 or Eggerthella_lenta_1160AFAABroad.CDS.3194_CDS or Eggerthella_lenta_1160AFAABroad.CDS.577_CDS or Eggerthella_lenta_1160AFAABroad.CDS.159 or Eggerthella_lenta_1160AFAABroad.CDS.3428 or Eggerthella_lenta_1160AFAABroad.CDS.140 or Eggerthella_lenta_1160AFAABroad.CDS.171_CDS or Eggerthella_lenta_1160AFAABroad.CDS.104_CDS or Eggerthella_lenta_1160AFAABroad.CDS.171 or Eggerthella_lenta_1160AFAABroad.CDS.228 or Eggerthella_lenta_1160AFAABroad.CDS.85_CDS or Eggerthella_lenta_1160AFAABroad.CDS.3194 or Eggerthella_lenta_1160AFAABroad.CDS.3428_CDS or Eggerthella_lenta_1160AFAABroad.CDS.108_CDS or Eggerthella_lenta_1160AFAABroad.CDS.203 or Eggerthella_lenta_1160AFAABroad.CDS.823_CDS or Eggerthella_lenta_1160AFAABroad.CDS.112 or Eggerthella_lenta_1160AFAABroad.CDS.108 or Eggerthella_lenta_1160AFAABroad.CDS.91_CDS or Eggerthella_lenta_1160AFAABroad.CDS.203_CDS or Eggerthella_lenta_1160AFAABroad.CDS.2002_CDS or Eggerthella_lenta_1160AFAABroad.CDS.97_CDS or Eggerthella_lenta_1160AFAABroad.CDS.104 or Eggerthella_lenta_1160AFAABroad.CDS.2030_CDS or Eggerthella_lenta_1160AFAABroad.CDS.161 or Eggerthella_lenta_1160AFAABroad.CDS.91 or Eggerthella_lenta_1160AFAABroad.CDS.112_CDS or Eggerthella_lenta_1160AFAABroad.CDS.577 or Eggerthella_lenta_1160AFAABroad.CDS.85) and (Eggerthella_lenta_1160AFAABroad.CDS.164_CDS or Eggerthella_lenta_1160AFAABroad.CDS.163_CDS or Eggerthella_lenta_1160AFAABroad.CDS.205 or Eggerthella_lenta_1160AFAABroad.CDS.3208 or Eggerthella_lenta_1160AFAABroad.CDS.2346_CDS or Eggerthella_lenta_1160AFAABroad.CDS.3208_CDS or Eggerthella_lenta_1160AFAABroad.CDS.164 or Eggerthella_lenta_1160AFAABroad.CDS.3430_CDS or Eggerthella_lenta_1160AFAABroad.CDS.2307 or Eggerthella_lenta_1160AFAABroad.CDS.2003 or Eggerthella_lenta_1160AFAABroad.CDS.206_CDS or Eggerthella_lenta_1160AFAABroad.CDS.2346 or Eggerthella_lenta_1160AFAABroad.CDS.2941_CDS or Eggerthella_lenta_1160AFAABroad.CDS.205_CDS or Eggerthella_lenta_1160AFAABroad.CDS.2003_CDS or Eggerthella_lenta_1160AFAABroad.CDS.1469_CDS or Eggerthella_lenta_1160AFAABroad.CDS.2004 or Eggerthella_lenta_1160AFAABroad.CDS.2941 or Eggerthella_lenta_1160AFAABroad.CDS.206 or Eggerthella_lenta_1160AFAABroad.CDS.2307_CDS or Eggerthella_lenta_1160AFAABroad.CDS.2004_CDS or Eggerthella_lenta_1160AFAABroad.CDS.521 or Eggerthella_lenta_1160AFAABroad.CDS.3430 or Eggerthella_lenta_1160AFAABroad.CDS.521_CDS or Eggerthella_lenta_1160AFAABroad.CDS.163 or Eggerthella_lenta_1160AFAABroad.CDS.1469) and (Eggerthella_lenta_1160AFAABroad.CDS.522_CDS or Eggerthella_lenta_1160AFAABroad.CDS.522 or Eggerthella_lenta_1160AFAABroad.CDS.2942 or Eggerthella_lenta_1160AFAABroad.CDS.3207 or Eggerthella_lenta_1160AFAABroad.CDS.3431_CDS or Eggerthella_lenta_1160AFAABroad.CDS.2005 or Eggerthella_lenta_1160AFAABroad.CDS.165_CDS or Eggerthella_lenta_1160AFAABroad.CDS.207 or Eggerthella_lenta_1160AFAABroad.CDS.2306_CDS or Eggerthella_lenta_1160AFAABroad.CDS.3207_CDS or Eggerthella_lenta_1160AFAABroad.CDS.3431 or Eggerthella_lenta_1160AFAABroad.CDS.207_CDS or Eggerthella_lenta_1160AFAABroad.CDS.2005_CDS or Eggerthella_lenta_1160AFAABroad.CDS.2942_CDS or Eggerthella_lenta_1160AFAABroad.CDS.165 or Eggerthella_lenta_1160AFAABroad.CDS.2306) | -
Trimethylamine N-oxide reductase (demethylmenaquinol 8) | 2-Demethylmenaquinol 8 + H+ + Trimethylamine N-oxide => 2-Demethylmenaquinone 8 + H2O + trimethylamine | cytosol | 1.6.6.9 | (Eggerthella_lenta_1160AFAABroad.CDS.206_CDS or Eggerthella_lenta_1160AFAABroad.CDS.164_CDS or Eggerthella_lenta_1160AFAABroad.CDS.163_CDS or Eggerthella_lenta_1160AFAABroad.CDS.3208 or Eggerthella_lenta_1160AFAABroad.CDS.205 or Eggerthella_lenta_1160AFAABroad.CDS.2346_CDS or Eggerthella_lenta_1160AFAABroad.CDS.3208_CDS or Eggerthella_lenta_1160AFAABroad.CDS.3430_CDS or Eggerthella_lenta_1160AFAABroad.CDS.164 or Eggerthella_lenta_1160AFAABroad.CDS.2003 or Eggerthella_lenta_1160AFAABroad.CDS.2307 or Eggerthella_lenta_1160AFAABroad.CDS.2004 or Eggerthella_lenta_1160AFAABroad.CDS.2346 or Eggerthella_lenta_1160AFAABroad.CDS.2941_CDS or Eggerthella_lenta_1160AFAABroad.CDS.1469_CDS or Eggerthella_lenta_1160AFAABroad.CDS.2003_CDS or Eggerthella_lenta_1160AFAABroad.CDS.205_CDS or Eggerthella_lenta_1160AFAABroad.CDS.2307_CDS or Eggerthella_lenta_1160AFAABroad.CDS.521 or Eggerthella_lenta_1160AFAABroad.CDS.2004_CDS or Eggerthella_lenta_1160AFAABroad.CDS.2941 or Eggerthella_lenta_1160AFAABroad.CDS.206 or Eggerthella_lenta_1160AFAABroad.CDS.1469 or Eggerthella_lenta_1160AFAABroad.CDS.3430 or Eggerthella_lenta_1160AFAABroad.CDS.163 or Eggerthella_lenta_1160AFAABroad.CDS.521_CDS) and (Eggerthella_lenta_1160AFAABroad.CDS.2942 or Eggerthella_lenta_1160AFAABroad.CDS.522_CDS or Eggerthella_lenta_1160AFAABroad.CDS.522 or Eggerthella_lenta_1160AFAABroad.CDS.3431_CDS or Eggerthella_lenta_1160AFAABroad.CDS.3207 or Eggerthella_lenta_1160AFAABroad.CDS.2005 or Eggerthella_lenta_1160AFAABroad.CDS.165_CDS or Eggerthella_lenta_1160AFAABroad.CDS.207 or Eggerthella_lenta_1160AFAABroad.CDS.2306_CDS or Eggerthella_lenta_1160AFAABroad.CDS.3207_CDS or Eggerthella_lenta_1160AFAABroad.CDS.3431 or Eggerthella_lenta_1160AFAABroad.CDS.2005_CDS or Eggerthella_lenta_1160AFAABroad.CDS.207_CDS or Eggerthella_lenta_1160AFAABroad.CDS.2942_CDS or Eggerthella_lenta_1160AFAABroad.CDS.165 or Eggerthella_lenta_1160AFAABroad.CDS.2306) and (Eggerthella_lenta_1160AFAABroad.CDS.104_CDS or Eggerthella_lenta_1160AFAABroad.CDS.140 or Eggerthella_lenta_1160AFAABroad.CDS.3428 or Eggerthella_lenta_1160AFAABroad.CDS.159 or Eggerthella_lenta_1160AFAABroad.CDS.171_CDS or Eggerthella_lenta_1160AFAABroad.CDS.171 or Eggerthella_lenta_1160AFAABroad.CDS.85_CDS or Eggerthella_lenta_1160AFAABroad.CDS.3194 or Eggerthella_lenta_1160AFAABroad.CDS.228 or Eggerthella_lenta_1160AFAABroad.CDS.159_CDS or Eggerthella_lenta_1160AFAABroad.CDS.140_CDS or Eggerthella_lenta_1160AFAABroad.CDS.823 or Eggerthella_lenta_1160AFAABroad.CDS.2002 or Eggerthella_lenta_1160AFAABroad.CDS.3194_CDS or Eggerthella_lenta_1160AFAABroad.CDS.161_CDS or Eggerthella_lenta_1160AFAABroad.CDS.577_CDS or Eggerthella_lenta_1160AFAABroad.CDS.228_CDS or Eggerthella_lenta_1160AFAABroad.CDS.97 or Eggerthella_lenta_1160AFAABroad.CDS.2030 or Eggerthella_lenta_1160AFAABroad.CDS.161 or Eggerthella_lenta_1160AFAABroad.CDS.2030_CDS or Eggerthella_lenta_1160AFAABroad.CDS.97_CDS or Eggerthella_lenta_1160AFAABroad.CDS.104 or Eggerthella_lenta_1160AFAABroad.CDS.91 or Eggerthella_lenta_1160AFAABroad.CDS.203_CDS or Eggerthella_lenta_1160AFAABroad.CDS.91_CDS or Eggerthella_lenta_1160AFAABroad.CDS.2002_CDS or Eggerthella_lenta_1160AFAABroad.CDS.85 or Eggerthella_lenta_1160AFAABroad.CDS.112_CDS or Eggerthella_lenta_1160AFAABroad.CDS.577 or Eggerthella_lenta_1160AFAABroad.CDS.108_CDS or Eggerthella_lenta_1160AFAABroad.CDS.203 or Eggerthella_lenta_1160AFAABroad.CDS.3428_CDS or Eggerthella_lenta_1160AFAABroad.CDS.112 or Eggerthella_lenta_1160AFAABroad.CDS.108 or Eggerthella_lenta_1160AFAABroad.CDS.823_CDS) | -